Organism: Triticum turgidum
Source: MapMan bin assignment (PLAZA 5.0)

Demethylase (4):
TRITD2Av1G294100, TRITD2Bv1G263430, TRITD4Av1G238900, TRITD7Av1G023080

Demethylase (2):
TRITD1Bv1G146500 TRITD1Av1G160860

MapMan bin: RNA processing > RNA modification > mRNA methylation > N6-methyladenosine demethylation
Identifier: 16.5.8.3
Parent bin: RNA processing > RNA modification > mRNA methylation
Child terms with annotated genes: RNA processing > RNA modification > mRNA methylation > N6-methyladenosine demethylation > demethylase (ALKBH9) (4); RNA processing > RNA modification > mRNA methylation > N6-methyladenosine demethylation > demethylase (ALKBH10) (2)
